Arginine biosynthesis in Methanomassiliicoccaceae archaeon DOK

Genome GCA_009911715.1 (Thermoplasmatota); 10 of 12 orthologous groups present.

- ArgJ, Glutamate N-acetyltransferase (ornithine transacetylase) (COG1364; EC 2.3.1.1;EC 2.3.1.35): JS82_03445 (QHK17216.1, 408 aa)
  L-glutamate + acetyl-CoA = N-acetyl-L-glutamate + CoA + H(+); N(2)-acetyl-L-ornithine + L-glutamate = N-acetyl-L-glutamate + L-ornithine
- ArgB, N-acetylglutamate kinase (COG0548; EC 2.7.2.8): JS82_03450 (QHK17217.1, 271 aa)
  N-acetyl-L-glutamate + ATP = N-acetyl-L-glutamyl 5-phosphate + ADP
- ArgC, N-acetyl-gamma-glutamylphosphate reductase (COG0002; EC 1.2.1.38): JS82_03440 (QHK17215.1, 338 aa)
  N-acetyl-L-glutamate 5-semialdehyde + phosphate + NADP(+) = N-acetyl-L-glutamyl 5-phosphate + NADPH + H(+)
- ArgD, Acetylornithine aminotransferase (COG4992; EC 2.6.1.11;EC 2.6.1.17): JS82_03455 (QHK17218.1, 392 aa)
  N(2)-acetyl-L-ornithine + 2-oxoglutarate = N-acetyl-L-glutamate 5-semialdehyde + L-glutamate; N-succinyl-(2S,6S)-2,6-diaminopimelate + 2-oxoglutarate = (S)-2-succinylamino-6-oxoheptanedioate + L-glutamate
- ArgE, Acetylornithine deacetylase (COG0624; EC 3.5.1.16): JS82_09550 (QHK18326.1, 409 aa)
  N(2)-acetyl-L-ornithine + H2O = L-ornithine + acetate
- CarA, Carbamoylphosphate synthase small subunit (COG0505; EC 6.3.5.5): JS82_04985 (QHK17488.1, 361 aa)
  hydrogencarbonate + L-glutamine + 2 ATP + H2O = carbamoyl phosphate + L-glutamate + 2 ADP + phosphate + 2 H(+)
- CarB, Carbamoylphosphate synthase large subunit (COG0458; EC 6.3.5.5): JS82_04980 (QHK17487.1, 1068 aa), JS82_06475 (QHK17767.1, 381 aa)
  hydrogencarbonate + L-glutamine + 2 ATP + H2O = carbamoyl phosphate + L-glutamate + 2 ADP + phosphate + 2 H(+)
- ArgF, Ornithine carbamoyltransferase (COG0078; EC 2.1.3.3): JS82_07135 (QHK17893.1, 306 aa)
  carbamoyl phosphate + L-ornithine = L-citrulline + phosphate + H(+)
- ArgG, Argininosuccinate synthase (COG0137; EC 6.3.4.5): JS82_03435 (QHK17214.1, 415 aa)
  L-citrulline + L-aspartate + ATP = 2-(N(omega)-L-arginino)succinate + AMP + diphosphate + H(+)
- ArgH, Argininosuccinate lyase (COG0165; EC 4.3.2.1): JS82_03430 (QHK18385.1, 467 aa)
  2-(N(omega)-L-arginino)succinate = fumarate + L-arginine
Not found in this genome: ArgA (COG1246), ArgD (COG0160)
